L-homocysteine biosynthesis in Arcicella aurantiaca

Class: Amino-acid biosynthesis. Proteins placed by automatic annotation (unreviewed entries).

Sub-pathway: L-homocysteine from S-adenosyl-L-homocysteine
Step 1 of 1: adenosylhomocysteinase (EC 3.13.2.1). Genes: ahcY (LV89_00121, A0A316EHP4)
  S-adenosyl-L-homocysteine + H2O = L-homocysteine + adenosine [RHEA:21708]
